# A6ILH3
Organism: Rattus norvegicus (translated from human by orthology)
Evidence: text mining, prediction, high-throughput screens or automatic expansion of pathway diagrams; not curated as such by hand
Identifier: A6ILH3

Text-mined or predicted regulation:
1. Transcription factors without a cited paper, each regulates transcription of A6ILH3: A0A8I5ZMQ8, Egr1, Tp53 [PAZAR, DoRothEA confidence D]